Pyruvate fermentation to lactate in Acipenser ruthenus

Class: Fermentation. Proteins placed by automatic annotation (unreviewed entries).

Sub-pathway: (S)-lactate from pyruvate
Step 1 of 1: L-lactate dehydrogenase (EC 1.1.1.27). Genes: EOD39_0530 (A0A444U0V5), EOD39_1687 (A0A444U991), EOD39_3490 (A0A444UMS5), EOD39_18180 (A0A444V1K0), EOD39_12325 (A0A662YQH7)
  (S)-lactate + NAD(+) = pyruvate + NADH + H(+) [RHEA:23444]
